One carbon pool by folate - Pseudorhizobium banfieldiae
KEGG pathway rht00670
Organism: Pseudorhizobium banfieldiae (Prokaryotes > Bacteria > Alphaproteobacteria > Pseudorhizobium)
The steps and any description are KEGG's general ones. This genome's genes are matched to them by orthology.
Class: Metabolism > Metabolism of cofactors and vitamins

## C1-unit interconversion, prokaryotes (module M00140, complete in this genome)
1) Tetrahydrofolate <=> 5,10-Methylenetetrahydrofolate. 5,10-Methylenetetrahydrofolate + Glycine + H2O <=> Tetrahydrofolate + L-Serine (R00945, EC 2.1.2.1). Catalysed by glycine hydroxymethyltransferase: glyA (NT26_1192).
2) 5,10-Methylenetetrahydrofolate <=> 5,10-Methenyltetrahydrofolate. 5,10-Methylenetetrahydrofolate + NADP+ <=> 5,10-Methenyltetrahydrofolate + NADPH (R01220, EC 1.5.1.5). Catalysed by methylenetetrahydrofolate dehydrogenase (NADP+) / methenyltetrahydrofolate cyclohydrolase: folD (NT26_0253).
3) 5,10-Methenyltetrahydrofolate <=> 10-Formyltetrahydrofolate. 5,10-Methenyltetrahydrofolate + H2O <=> 10-Formyltetrahydrofolate + H+ (R01655, EC 3.5.4.9). Catalysed by methylenetetrahydrofolate dehydrogenase (NADP+) / methenyltetrahydrofolate cyclohydrolase: folD.
4) 10-Formyltetrahydrofolate <=> Tetrahydrofolate. Tetrahydrofolate + Formate + ATP <=> ADP + Orthophosphate + 10-Formyltetrahydrofolate (R00943, EC 6.3.4.3). Catalysed by formate--tetrahydrofolate ligase: fhs (NT26_2386).

## Betaine biosynthesis, choline => betaine (module M00555, complete in this genome)
1) Choline => Betaine aldehyde. Choline + Acceptor <=> Betaine aldehyde + Reduced acceptor (R01025, EC 1.1.99.1). Catalysed by choline dehydrogenase: betA (NT26_0753).
2) Betaine aldehyde => Betaine. Betaine aldehyde + NAD+ + H2O <=> Betaine + NADH + 2 H+ (R02565, EC 1.2.1.8). Catalysed by betaine-aldehyde dehydrogenase: NT26_0612, betB (NT26_0754), NT26_1024. Alternatively: Betaine aldehyde + NADP+ + H2O <=> Betaine + NADPH + 2 H+ (R02566, EC 1.2.1.8). Catalysed by betaine-aldehyde dehydrogenase: NT26_0612, betB, NT26_1024.

## Methionine degradation (module M00035, partly present)
1) L-Methionine => S-Adenosyl-L-methionine. Orthophosphate + Diphosphate + S-Adenosyl-L-methionine <=> ATP + L-Methionine + H2O (R00177, EC 2.5.1.6). Catalysed by S-adenosylmethionine synthetase: metK (NT26_0033).
2) S-Adenosyl-L-methionine => S-Adenosyl-L-homocysteine. S-Adenosyl-L-methionine + DNA cytosine <=> S-Adenosyl-L-homocysteine + 5-Methylcytosine in DNA (R04858, EC 2.1.1.37). Catalysed by DNA (cytosine-5)-methyltransferase 1: NT26_1358.
3) S-Adenosyl-L-homocysteine => L-Homocysteine. S-Adenosyl-L-homocysteine + H2O <=> Adenosine + L-Homocysteine (R00192, EC 3.13.2.1). Catalysed by adenosylhomocysteinase: ahcY (NT26_3859).
4) L-Serine + L-Homocysteine => L-Cystathionine. Reaction R01290. No gene is listed for this step.

## Further reactions
- N,N-Dimethylglycine => Sarcosine. N,N-Dimethylglycine + Tetrahydrofolate + Electron-transferring flavoprotein <=> Sarcosine + 5,10-Methylenetetrahydrofolate + Reduced electron-transferring flavoprotein (R01565, EC 1.5.8.4). Catalysed by dimethylglycine dehydrogenase: NT26_1995.
- 5-Methyltetrahydrofolate <=> Tetrahydrofolate. 5-Methyltetrahydrofolate + L-Homocysteine <=> Tetrahydrofolate + L-Methionine (R00946, EC 2.1.1.13). Catalysed by 5-methyltetrahydrofolate--homocysteine methyltransferase: metH (NT26_2199).
- Tetrahydrofolate <=> 5,10-Methylenetetrahydrofolate. [Protein]-S8-aminomethyldihydrolipoyllysine + Tetrahydrofolate <=> Dihydrolipoylprotein + 5,10-Methylenetetrahydrofolate + Ammonia (R04125, EC 2.1.2.10). Catalysed by glycine cleavage system T protein (aminomethyltransferase): gcvT (NT26_1935).
- 5,10-Methylenetetrahydrofolate <=> Dihydrofolate. dUMP + 5,10-Methylenetetrahydrofolate <=> Dihydrofolate + dTMP (R02101, EC 2.1.1.45). Catalysed by thymidylate synthase: thyA (NT26_2107).
- Dihydrofolate <=> Tetrahydrofolate. Tetrahydrofolate + NAD+ <=> Dihydrofolate + NADH + H+ (R00936, EC 1.5.1.3). Catalysed by dihydrofolate reductase: folA (NT26_2106).
- Dihydrofolate <=> Tetrahydrofolate. Tetrahydrofolate + NADP+ <=> Dihydrofolate + NADPH + H+ (R00939, EC 1.5.1.3). Catalysed by dihydrofolate reductase: folA.
- 5,10-Methylenetetrahydrofolate => 5-Methyltetrahydrofolate. 5-Methyltetrahydrofolate + NAD+ <=> 5,10-Methylenetetrahydrofolate + NADH + H+ (R07168, EC 1.5.1.54). Catalysed by methylenetetrahydrofolate reductase (NADH): NT26_2002, metF (NT26_2173).
- 5,10-Methenyltetrahydrofolate => Folinic acid. Folinic acid <=> 5,10-Methenyltetrahydrofolate + H2O (R02300, EC 2.1.2.10). Catalysed by glycine cleavage system T protein (aminomethyltransferase): gcvT.
- Folinic acid => 5,10-Methenyltetrahydrofolate. ATP + Folinic acid + H+ <=> ADP + Orthophosphate + 5,10-Methenyltetrahydrofolate (R02301, EC 6.3.3.2). Catalysed by 5-formyltetrahydrofolate cyclo-ligase: NT26_2675.
- 5,10-Methenyltetrahydrofolate => Tetrahydrofolate. 5'-Phosphoribosylglycinamide + 5,10-Methenyltetrahydrofolate + H2O <=> 5'-Phosphoribosyl-N-formylglycinamide + Tetrahydrofolate (R04326, EC 2.1.2.2). Catalysed by phosphoribosylglycinamide formyltransferase 1: purN (NT26_1166).
- 10-Formyltetrahydrofolate => Tetrahydrofolate. 10-Formyltetrahydrofolate + H2O <=> Formate + Tetrahydrofolate (R00944, EC 3.5.1.10). Catalysed by formyltetrahydrofolate deformylase: purU (NT26_3105).
- 10-Formyltetrahydrofolate <=> Tetrahydrofolate. 10-Formyltetrahydrofolate + 5'-Phosphoribosylglycinamide <=> Tetrahydrofolate + 5'-Phosphoribosyl-N-formylglycinamide (R04325, EC 2.1.2.2). Catalysed by phosphoribosylglycinamide formyltransferase 1: purN.
- 10-Formyltetrahydrofolate <=> Tetrahydrofolate. 10-Formyltetrahydrofolate + 1-(5'-Phosphoribosyl)-5-amino-4-imidazolecarboxamide <=> Tetrahydrofolate + 1-(5'-Phosphoribosyl)-5-formamido-4-imidazolecarboxamide (R04560, EC 2.1.2.3). Catalysed by phosphoribosylaminoimidazolecarboxamide formyltransferase / IMP cyclohydrolase: purH (NT26_3805).
- Folate => Tetrahydrofolate. Tetrahydrofolate + 2 NAD+ <=> Folate + 2 NADH + 2 H+ (R00937, EC 1.5.1.3). Catalysed by dihydrofolate reductase: folA.
- Folate => Tetrahydrofolate. Tetrahydrofolate + 2 NADP+ <=> Folate + 2 NADPH + 2 H+ (R00940, EC 1.5.1.3). Catalysed by dihydrofolate reductase: folA.
- Folate <=> Dihydrofolate. Dihydrofolate + NAD+ <=> Folate + NADH + H+ (R02235, EC 1.5.1.3). Catalysed by dihydrofolate reductase: folA.
- Folate <=> Dihydrofolate. Dihydrofolate + NADP+ <=> Folate + NADPH + H+ (R02236, EC 1.5.1.3). Catalysed by dihydrofolate reductase: folA.

## Other genes on the map
- gcvP (NT26_1937): Glycine cleavage system P-protein (glycine dehydrogenase) [K00281; EC 1.4.4.2]
- lpD (NT26_1623): Dihydrolipoyl dehydrogenase (E3 component of pyruvate and 2-oxoglutarate dehydrogenases complexes) (Dihydrolipoamide dehydrogenase) [K00382; EC 1.8.1.4]
- lpdV (NT26_2591): Dihydrolipoyl dehydrogenase (Dihydrolipoamide dehydrogenase) (LPD-Val) (Branched-chain alpha-keto acid dehydrogenase complex E3 component) [K00382; EC 1.8.1.4]
- lpd (NT26_3485): dihydrolipoamide dehydrogenase, FAD/NAD(P)-binding, component of the 2-oxoglutarate dehydrogenase and the pyruvate dehydrogenase complexes [K00382; EC 1.8.1.4]
- gcvH (NT26_1936): Glycine cleavage system H-protein [K02437]

## Modules complete in this genome
- C1-unit interconversion, prokaryotes (M00140)
- Betaine biosynthesis, choline => betaine (M00555)
- Glycine cleavage system (M00621)
